S-adenosyl-L-methionine biosynthesis in Segatella copri DSM 18205

Class: Amino-acid biosynthesis. Proteins placed by automatic annotation (unreviewed entries).

Sub-pathway: S-adenosyl-L-methionine from L-methionine
Step 1 of 1: methionine adenosyltransferase (EC 2.5.1.6). Genes: metK (PREVCOP_05395, D1PDV1)
  L-methionine + ATP + H2O = S-adenosyl-L-methionine + phosphate + diphosphate [RHEA:21080]
